Regulon: ORUFI03G43580 targets (part 6 of 8)
Species: Oryza rufipogon
Database: PlantRegMap
Method: promoter scan with the factor's binding motif, no further support

Genes with the motif in their promoter, continued:
ORUFI07G03290, ORUFI07G03300, ORUFI07G03320, ORUFI07G03330, ORUFI07G03360, ORUFI07G03370, ORUFI07G03380, ORUFI07G03410, ORUFI07G03440, ORUFI07G03460, ORUFI07G03480, ORUFI07G03510, ORUFI07G03520, ORUFI07G03580, ORUFI07G03600, ORUFI07G03620, ORUFI07G03640, ORUFI07G03650, ORUFI07G03670, ORUFI07G03690, ORUFI07G03700, ORUFI07G03760, ORUFI07G03780, ORUFI07G03790, ORUFI07G03840,
ORUFI07G03850, ORUFI07G03860, ORUFI07G03900, ORUFI07G03910, ORUFI07G03920, ORUFI07G03930, ORUFI07G03960, ORUFI07G03990, ORUFI07G04020, ORUFI07G04060, ORUFI07G04080, ORUFI07G04110, ORUFI07G04120, ORUFI07G04170, ORUFI07G04200, ORUFI07G04210, ORUFI07G04230, ORUFI07G04270, ORUFI07G04280, ORUFI07G04300, ORUFI07G04310, ORUFI07G04350, ORUFI07G04360, ORUFI07G04380, ORUFI07G04420,
ORUFI07G04430, ORUFI07G04460, ORUFI07G04470, ORUFI07G04490, ORUFI07G04500, ORUFI07G04510, ORUFI07G04520, ORUFI07G04550, ORUFI07G04560, ORUFI07G04570, ORUFI07G04650, ORUFI07G04680, ORUFI07G04690, ORUFI07G04700, ORUFI07G04710, ORUFI07G04770, ORUFI07G04780, ORUFI07G04790, ORUFI07G04800, ORUFI07G04810, ORUFI07G04830, ORUFI07G04850, ORUFI07G04930, ORUFI07G04940, ORUFI07G04980,
ORUFI07G04990, ORUFI07G05030, ORUFI07G05040, ORUFI07G05050, ORUFI07G05110, ORUFI07G05120, ORUFI07G05150, ORUFI07G05160, ORUFI07G05170, ORUFI07G05190, ORUFI07G05200, ORUFI07G05210, ORUFI07G05230, ORUFI07G05240, ORUFI07G05250, ORUFI07G05260, ORUFI07G05280, ORUFI07G05290, ORUFI07G05330, ORUFI07G05340, ORUFI07G05350, ORUFI07G05360, ORUFI07G05400, ORUFI07G05410, ORUFI07G05450,
ORUFI07G05480, ORUFI07G05540, ORUFI07G05570, ORUFI07G05600, ORUFI07G05610, ORUFI07G05620, ORUFI07G05650, ORUFI07G05680, ORUFI07G05700, ORUFI07G05730, ORUFI07G05800, ORUFI07G05810, ORUFI07G05820, ORUFI07G05830, ORUFI07G05840, ORUFI07G05850, ORUFI07G05870, ORUFI07G05880, ORUFI07G05890, ORUFI07G05900, ORUFI07G05920, ORUFI07G05940, ORUFI07G05950, ORUFI07G05980, ORUFI07G05990,
ORUFI07G06000, ORUFI07G06030, ORUFI07G06050, ORUFI07G06080, ORUFI07G06110, ORUFI07G06120, ORUFI07G06150, ORUFI07G06160, ORUFI07G06170, ORUFI07G06180, ORUFI07G06190, ORUFI07G06200, ORUFI07G06210, ORUFI07G06240, ORUFI07G06250, ORUFI07G06270, ORUFI07G06280, ORUFI07G06290, ORUFI07G06310, ORUFI07G06360, ORUFI07G06370, ORUFI07G06380, ORUFI07G06400, ORUFI07G06410, ORUFI07G06450,
ORUFI07G06490, ORUFI07G06500, ORUFI07G06510, ORUFI07G06540, ORUFI07G06550, ORUFI07G06560, ORUFI07G06570, ORUFI07G06580, ORUFI07G06590, ORUFI07G06600, ORUFI07G06640, ORUFI07G06650, ORUFI07G06700, ORUFI07G06770, ORUFI07G06790, ORUFI07G06800, ORUFI07G06820, ORUFI07G06860, ORUFI07G06900, ORUFI07G06920, ORUFI07G06970, ORUFI07G06990, ORUFI07G07030, ORUFI07G07050, ORUFI07G07060,
ORUFI07G07100, ORUFI07G07110, ORUFI07G07130, ORUFI07G07140, ORUFI07G07150, ORUFI07G07170, ORUFI07G07180, ORUFI07G07220, ORUFI07G07240, ORUFI07G07280, ORUFI07G07300, ORUFI07G07340, ORUFI07G07350, ORUFI07G07400, ORUFI07G07410, ORUFI07G07430, ORUFI07G07440, ORUFI07G07460, ORUFI07G07490, ORUFI07G07500, ORUFI07G07530, ORUFI07G07560, ORUFI07G07570, ORUFI07G07580, ORUFI07G07590,
ORUFI07G07600, ORUFI07G07640, ORUFI07G07650, ORUFI07G07660, ORUFI07G07690, ORUFI07G07700, ORUFI07G07710, ORUFI07G07760, ORUFI07G07770, ORUFI07G07780, ORUFI07G07810, ORUFI07G07830, ORUFI07G07840, ORUFI07G07850, ORUFI07G07860, ORUFI07G07890, ORUFI07G07900, ORUFI07G07910, ORUFI07G07920, ORUFI07G07930, ORUFI07G07940, ORUFI07G07950, ORUFI07G07960, ORUFI07G07970, ORUFI07G07990,
ORUFI07G08050, ORUFI07G08060, ORUFI07G08070, ORUFI07G08080, ORUFI07G08090, ORUFI07G08110, ORUFI07G08130, ORUFI07G08150, ORUFI07G08220, ORUFI07G08250, ORUFI07G08320, ORUFI07G08350, ORUFI07G08370, ORUFI07G08390, ORUFI07G08400, ORUFI07G08420, ORUFI07G08440, ORUFI07G08450, ORUFI07G08460, ORUFI07G08470, ORUFI07G08480, ORUFI07G08490, ORUFI07G08510, ORUFI07G08520, ORUFI07G08530,
ORUFI07G08550, ORUFI07G08560, ORUFI07G08570, ORUFI07G08600, ORUFI07G08610, ORUFI07G08620, ORUFI07G08650, ORUFI07G08660, ORUFI07G08680, ORUFI07G08690, ORUFI07G08700, ORUFI07G08770, ORUFI07G08810, ORUFI07G08870, ORUFI07G08880, ORUFI07G08910, ORUFI07G08940, ORUFI07G08950, ORUFI07G08980, ORUFI07G09010, ORUFI07G09030, ORUFI07G09040, ORUFI07G09070, ORUFI07G09120, ORUFI07G09150,
ORUFI07G09180, ORUFI07G09220, ORUFI07G09240, ORUFI07G09250, ORUFI07G09300, ORUFI07G09310, ORUFI07G09360, ORUFI07G09390, ORUFI07G09410, ORUFI07G09430, ORUFI07G09440, ORUFI07G09460, ORUFI07G09470, ORUFI07G09500, ORUFI07G09540, ORUFI07G09580, ORUFI07G09650, ORUFI07G09700, ORUFI07G09710, ORUFI07G09730, ORUFI07G09740, ORUFI07G09750, ORUFI07G09780, ORUFI07G09790, ORUFI07G09810,
ORUFI07G09840, ORUFI07G09970, ORUFI07G09980, ORUFI07G10070, ORUFI07G10090, ORUFI07G10150, ORUFI07G10160, ORUFI07G10170, ORUFI07G10190, ORUFI07G10200, ORUFI07G10230, ORUFI07G10260, ORUFI07G10340, ORUFI07G10360, ORUFI07G10370, ORUFI07G10380, ORUFI07G10440, ORUFI07G10470, ORUFI07G10480, ORUFI07G10510, ORUFI07G10570, ORUFI07G10590, ORUFI07G10600, ORUFI07G10610, ORUFI07G10640,
ORUFI07G10670, ORUFI07G10700, ORUFI07G10730, ORUFI07G10760, ORUFI07G10820, ORUFI07G10830, ORUFI07G10850, ORUFI07G10860, ORUFI07G10880, ORUFI07G10890, ORUFI07G10900, ORUFI07G10910, ORUFI07G10950, ORUFI07G11000, ORUFI07G11080, ORUFI07G11090, ORUFI07G11110, ORUFI07G11160, ORUFI07G11170, ORUFI07G11180, ORUFI07G11200, ORUFI07G11210, ORUFI07G11230, ORUFI07G11250, ORUFI07G11280,
ORUFI07G11290, ORUFI07G11310, ORUFI07G11350, ORUFI07G11360, ORUFI07G11390, ORUFI07G11400, ORUFI07G11440, ORUFI07G11480, ORUFI07G11490, ORUFI07G11540, ORUFI07G11560, ORUFI07G11570, ORUFI07G11580, ORUFI07G11590, ORUFI07G11600, ORUFI07G11660, ORUFI07G11710, ORUFI07G11740, ORUFI07G11750, ORUFI07G11830, ORUFI07G11860, ORUFI07G11890, ORUFI07G12000, ORUFI07G12060, ORUFI07G12070,
ORUFI07G12080, ORUFI07G12170, ORUFI07G12190, ORUFI07G12220, ORUFI07G12250, ORUFI07G12300, ORUFI07G12330, ORUFI07G12340, ORUFI07G12360, ORUFI07G12370, ORUFI07G12390, ORUFI07G12410, ORUFI07G12430, ORUFI07G12460, ORUFI07G12500, ORUFI07G12520, ORUFI07G12610, ORUFI07G12630, ORUFI07G12650, ORUFI07G12670, ORUFI07G12700, ORUFI07G12720, ORUFI07G12770, ORUFI07G12910, ORUFI07G12940,
ORUFI07G13010, ORUFI07G13020, ORUFI07G13040, ORUFI07G13050, ORUFI07G13100, ORUFI07G13120, ORUFI07G13130, ORUFI07G13140, ORUFI07G13150, ORUFI07G13210, ORUFI07G13220, ORUFI07G13230, ORUFI07G13250, ORUFI07G13260, ORUFI07G13270, ORUFI07G13280, ORUFI07G13320, ORUFI07G13340, ORUFI07G13350, ORUFI07G13360, ORUFI07G13420, ORUFI07G13430, ORUFI07G13490, ORUFI07G13520, ORUFI07G13540,
ORUFI07G13600, ORUFI07G13650, ORUFI07G13660, ORUFI07G13670, ORUFI07G13700, ORUFI07G13730, ORUFI07G13770, ORUFI07G13800, ORUFI07G13810, ORUFI07G13820, ORUFI07G13830, ORUFI07G13850, ORUFI07G13860, ORUFI07G13890, ORUFI07G13900, ORUFI07G13930, ORUFI07G13940, ORUFI07G13950, ORUFI07G13970, ORUFI07G14010, ORUFI07G14020, ORUFI07G14040, ORUFI07G14050, ORUFI07G14070, ORUFI07G14080,
ORUFI07G14090, ORUFI07G14160, ORUFI07G14210, ORUFI07G14250, ORUFI07G14260, ORUFI07G14280, ORUFI07G14320, ORUFI07G14360, ORUFI07G14380, ORUFI07G14410, ORUFI07G14420, ORUFI07G14490, ORUFI07G14530, ORUFI07G14600, ORUFI07G14630, ORUFI07G14650, ORUFI07G14690, ORUFI07G14710, ORUFI07G14720, ORUFI07G14730, ORUFI07G14750, ORUFI07G14790, ORUFI07G14830, ORUFI07G14840, ORUFI07G14850,
ORUFI07G14860, ORUFI07G14870, ORUFI07G14900, ORUFI07G14950, ORUFI07G14980, ORUFI07G15020, ORUFI07G15030, ORUFI07G15040, ORUFI07G15080, ORUFI07G15090, ORUFI07G15100, ORUFI07G15110, ORUFI07G15120, ORUFI07G15140, ORUFI07G15160, ORUFI07G15170, ORUFI07G15190, ORUFI07G15200, ORUFI07G15210, ORUFI07G15220, ORUFI07G15240, ORUFI07G15280, ORUFI07G15320, ORUFI07G15360, ORUFI07G15410,
ORUFI07G15450, ORUFI07G15480, ORUFI07G15490, ORUFI07G15510, ORUFI07G15520, ORUFI07G15530, ORUFI07G15560, ORUFI07G15580, ORUFI07G15640, ORUFI07G15660, ORUFI07G15680, ORUFI07G15760, ORUFI07G15800, ORUFI07G15810, ORUFI07G15860, ORUFI07G15880, ORUFI07G16010, ORUFI07G16030, ORUFI07G16060, ORUFI07G16070, ORUFI07G16140, ORUFI07G16170, ORUFI07G16180, ORUFI07G16200, ORUFI07G16210,
ORUFI07G16220, ORUFI07G16270, ORUFI07G16290, ORUFI07G16310, ORUFI07G16340, ORUFI07G16410, ORUFI07G16470, ORUFI07G16480, ORUFI07G16520, ORUFI07G16530, ORUFI07G16570, ORUFI07G16580, ORUFI07G16600, ORUFI07G16610, ORUFI07G16640, ORUFI07G16690, ORUFI07G16710, ORUFI07G16720, ORUFI07G16730, ORUFI07G16750, ORUFI07G16770, ORUFI07G16820, ORUFI07G16850, ORUFI07G16870, ORUFI07G16880,
ORUFI07G16900, ORUFI07G16940, ORUFI07G16950, ORUFI07G16960, ORUFI07G17020, ORUFI07G17030, ORUFI07G17100, ORUFI07G17130, ORUFI07G17150, ORUFI07G17160, ORUFI07G17170, ORUFI07G17210, ORUFI07G17240, ORUFI07G17260, ORUFI07G17310, ORUFI07G17320, ORUFI07G17400, ORUFI07G17470, ORUFI07G17500, ORUFI07G17550, ORUFI07G17570, ORUFI07G17620, ORUFI07G17630, ORUFI07G17660, ORUFI07G17670,
ORUFI07G17720, ORUFI07G17740, ORUFI07G17770, ORUFI07G17820, ORUFI07G17830, ORUFI07G17870, ORUFI07G17900, ORUFI07G17930, ORUFI07G17950, ORUFI07G17970, ORUFI07G18000, ORUFI07G18040, ORUFI07G18150, ORUFI07G18190, ORUFI07G18200, ORUFI07G18210, ORUFI07G18230, ORUFI07G18270, ORUFI07G18300, ORUFI07G18350, ORUFI07G18370, ORUFI07G18420, ORUFI07G18450, ORUFI07G18460, ORUFI07G18500,
ORUFI07G18510, ORUFI07G18520, ORUFI07G18550, ORUFI07G18610, ORUFI07G18630, ORUFI07G18660, ORUFI07G18700, ORUFI07G18710, ORUFI07G18720, ORUFI07G18780, ORUFI07G18820, ORUFI07G18840, ORUFI07G18850, ORUFI07G18960, ORUFI07G18970, ORUFI07G18980, ORUFI07G18990, ORUFI07G19000, ORUFI07G19010, ORUFI07G19030, ORUFI07G19050, ORUFI07G19070, ORUFI07G19080, ORUFI07G19110, ORUFI07G19160,
ORUFI07G19180, ORUFI07G19190, ORUFI07G19220, ORUFI07G19240, ORUFI07G19260, ORUFI07G19290, ORUFI07G19300, ORUFI07G19320, ORUFI07G19340, ORUFI07G19380, ORUFI07G19390, ORUFI07G19420, ORUFI07G19430, ORUFI07G19460, ORUFI07G19470, ORUFI07G19480, ORUFI07G19490, ORUFI07G19530, ORUFI07G19550, ORUFI07G19580, ORUFI07G19600, ORUFI07G19650, ORUFI07G19660, ORUFI07G19700, ORUFI07G19710,
ORUFI07G19730, ORUFI07G19750, ORUFI07G19790, ORUFI07G19800, ORUFI07G19810, ORUFI07G19850, ORUFI07G19890, ORUFI07G19920, ORUFI07G19930, ORUFI07G19950, ORUFI07G19960, ORUFI07G19970, ORUFI07G19980, ORUFI07G19990, ORUFI07G20010, ORUFI07G20050, ORUFI07G20070, ORUFI07G20090, ORUFI07G20120, ORUFI07G20150, ORUFI07G20240, ORUFI07G20250, ORUFI07G20270, ORUFI07G20300, ORUFI07G20360,
ORUFI07G20370, ORUFI07G20380, ORUFI07G20400, ORUFI07G20430, ORUFI07G20440, ORUFI07G20520, ORUFI07G20580, ORUFI07G20630, ORUFI07G20660, ORUFI07G20700, ORUFI07G20710, ORUFI07G20760, ORUFI07G20770, ORUFI07G20780, ORUFI07G20790, ORUFI07G20900, ORUFI07G20910, ORUFI07G20930, ORUFI07G20940, ORUFI07G21000, ORUFI07G21010, ORUFI07G21090, ORUFI07G21120, ORUFI07G21180, ORUFI07G21210,
ORUFI07G21220, ORUFI07G21230, ORUFI07G21280, ORUFI07G21290, ORUFI07G21300, ORUFI07G21320, ORUFI07G21350, ORUFI07G21400, ORUFI07G21440, ORUFI07G21470, ORUFI07G21480, ORUFI07G21490, ORUFI07G21520, ORUFI07G21560, ORUFI07G21590, ORUFI07G21640, ORUFI07G21660, ORUFI07G21680, ORUFI07G21710, ORUFI07G21720, ORUFI07G21730, ORUFI07G21750, ORUFI07G21770, ORUFI07G21780, ORUFI07G21810,
ORUFI07G21830, ORUFI07G21850, ORUFI07G21880, ORUFI07G21890, ORUFI07G21900, ORUFI07G21920, ORUFI07G21930, ORUFI07G22010, ORUFI07G22030, ORUFI07G22050, ORUFI07G22060, ORUFI07G22090, ORUFI07G22120, ORUFI07G22140, ORUFI07G22150, ORUFI07G22170, ORUFI07G22180, ORUFI07G22190, ORUFI07G22200, ORUFI07G22220, ORUFI07G22230, ORUFI07G22240, ORUFI07G22250, ORUFI07G22260, ORUFI07G22270,
ORUFI07G22280, ORUFI07G22310, ORUFI07G22320, ORUFI07G22330, ORUFI07G22370, ORUFI07G22420, ORUFI07G22440, ORUFI07G22470, ORUFI07G22480, ORUFI07G22500, ORUFI07G22510, ORUFI07G22520, ORUFI07G22530, ORUFI07G22540, ORUFI07G22550, ORUFI07G22570, ORUFI07G22580, ORUFI07G22610, ORUFI07G22630, ORUFI07G22640, ORUFI07G22650, ORUFI07G22700, ORUFI07G22720, ORUFI07G22740, ORUFI07G22750,
ORUFI07G22800, ORUFI07G22810, ORUFI07G22820, ORUFI07G22870, ORUFI07G22890, ORUFI07G22900, ORUFI07G22920, ORUFI07G22930, ORUFI07G22940, ORUFI07G22950, ORUFI07G22960, ORUFI07G22970, ORUFI07G22980, ORUFI07G23040, ORUFI07G23060, ORUFI07G23070, ORUFI07G23080, ORUFI07G23150, ORUFI07G23170, ORUFI07G23180, ORUFI07G23190, ORUFI07G23200, ORUFI07G23220, ORUFI07G23250, ORUFI07G23280,
ORUFI07G23300, ORUFI07G23310, ORUFI07G23320, ORUFI07G23330, ORUFI07G23340, ORUFI07G23360, ORUFI07G23370, ORUFI07G23380, ORUFI07G23450, ORUFI07G23460, ORUFI07G23470, ORUFI07G23480, ORUFI07G23510, ORUFI07G23520, ORUFI07G23530, ORUFI07G23560, ORUFI07G23600, ORUFI07G23630, ORUFI07G23640, ORUFI07G23650, ORUFI07G23660, ORUFI07G23700, ORUFI07G23730, ORUFI07G23740, ORUFI07G23750,
ORUFI07G23760, ORUFI07G23790, ORUFI07G23830, ORUFI07G23870, ORUFI07G23880, ORUFI07G23890, ORUFI07G23900, ORUFI07G23920, ORUFI07G23950, ORUFI07G23960, ORUFI07G23980, ORUFI07G24010, ORUFI07G24020, ORUFI07G24030, ORUFI07G24040, ORUFI07G24060, ORUFI07G24100, ORUFI07G24110, ORUFI07G24140, ORUFI07G24160, ORUFI07G24170, ORUFI07G24180, ORUFI07G24270, ORUFI07G24300, ORUFI07G24380,
ORUFI07G24390, ORUFI07G24400, ORUFI07G24430, ORUFI07G24440, ORUFI07G24450, ORUFI07G24460, ORUFI07G24480, ORUFI07G24490, ORUFI07G24500, ORUFI07G24510, ORUFI07G24520, ORUFI07G24560, ORUFI07G24610, ORUFI07G24620, ORUFI07G24630, ORUFI07G24650, ORUFI07G24670, ORUFI07G24680, ORUFI07G24720, ORUFI07G24730, ORUFI07G24760, ORUFI07G24780, ORUFI07G24790, ORUFI07G24810, ORUFI07G24820,
ORUFI07G24840, ORUFI07G24870, ORUFI07G24900, ORUFI07G24910, ORUFI07G24920, ORUFI07G24950, ORUFI07G24970, ORUFI07G24980, ORUFI07G25020, ORUFI07G25050, ORUFI07G25060, ORUFI07G25070, ORUFI07G25080, ORUFI07G25150, ORUFI07G25160, ORUFI07G25190, ORUFI07G25220, ORUFI07G25240, ORUFI07G25250, ORUFI07G25260, ORUFI07G25280, ORUFI07G25290, ORUFI07G25330, ORUFI07G25350, ORUFI07G25360,
ORUFI07G25380, ORUFI07G25390, ORUFI07G25410, ORUFI07G25440, ORUFI07G25460, ORUFI07G25480, ORUFI07G25490, ORUFI07G25500, ORUFI07G25540, ORUFI07G25550, ORUFI07G25560, ORUFI07G25600, ORUFI07G25710, ORUFI07G25760, ORUFI07G25770, ORUFI07G25790, ORUFI07G25800, ORUFI07G25850, ORUFI07G25900, ORUFI07G25920, ORUFI07G25940, ORUFI07G25960, ORUFI07G25970, ORUFI07G25980, ORUFI07G25990,
ORUFI07G26000, ORUFI07G26010, ORUFI07G26020, ORUFI07G26030, ORUFI07G26050, ORUFI07G26090, ORUFI07G26120, ORUFI07G26130, ORUFI07G26140, ORUFI07G26150, ORUFI07G26170, ORUFI07G26210, ORUFI07G26220, ORUFI07G26230, ORUFI07G26240, ORUFI07G26310, ORUFI07G26320, ORUFI07G26330, ORUFI07G26350, ORUFI07G26360, ORUFI07G26380, ORUFI07G26390, ORUFI07G26400, ORUFI07G26430, ORUFI07G26530,
ORUFI07G26540, ORUFI07G26580, ORUFI07G26600, ORUFI07G26670, ORUFI07G26680, ORUFI07G26740, ORUFI07G26760, ORUFI07G26770, ORUFI07G26790, ORUFI07G26800, ORUFI07G26810, ORUFI07G26840, ORUFI07G26850, ORUFI07G26880, ORUFI07G26890, ORUFI07G26900, ORUFI07G26910, ORUFI07G26950, ORUFI07G27010, ORUFI07G27060, ORUFI07G27070, ORUFI07G27110, ORUFI07G27120, ORUFI07G27160, ORUFI07G27230,
ORUFI07G27240, ORUFI07G27250, ORUFI07G27270, ORUFI07G27310, ORUFI07G27370, ORUFI07G27390, ORUFI07G27410, ORUFI07G27420, ORUFI07G27430, ORUFI07G27470, ORUFI07G27480, ORUFI07G27520, ORUFI07G27570, ORUFI07G27620, ORUFI07G27660, ORUFI07G27680, ORUFI07G27700, ORUFI07G27720, ORUFI07G27770, ORUFI07G27800, ORUFI07G27820, ORUFI07G27850, ORUFI07G27860, ORUFI07G27890, ORUFI07G27940,
ORUFI07G27950, ORUFI07G27970, ORUFI07G28000, ORUFI07G28020, ORUFI07G28060, ORUFI07G28070, ORUFI07G28100, ORUFI07G28110, ORUFI07G28120, ORUFI07G28160, ORUFI07G28170, ORUFI07G28200, ORUFI07G28210, ORUFI07G28230, ORUFI07G28240, ORUFI07G28260, ORUFI07G28300, ORUFI07G28310, ORUFI07G28390, ORUFI07G28440, ORUFI08G00030, ORUFI08G00070, ORUFI08G00100, ORUFI08G00110, ORUFI08G00130,
ORUFI08G00190, ORUFI08G00240, ORUFI08G00260, ORUFI08G00270, ORUFI08G00310, ORUFI08G00320, ORUFI08G00340, ORUFI08G00370, ORUFI08G00380, ORUFI08G00420, ORUFI08G00480, ORUFI08G00490, ORUFI08G00570, ORUFI08G00580, ORUFI08G00590, ORUFI08G00600, ORUFI08G00630, ORUFI08G00640, ORUFI08G00690, ORUFI08G00700, ORUFI08G00750, ORUFI08G00760, ORUFI08G00770, ORUFI08G00780, ORUFI08G00790,
ORUFI08G00800, ORUFI08G00810, ORUFI08G00820, ORUFI08G00870, ORUFI08G00910, ORUFI08G00920, ORUFI08G00930, ORUFI08G00960, ORUFI08G00970, ORUFI08G01010, ORUFI08G01030, ORUFI08G01050, ORUFI08G01060, ORUFI08G01080, ORUFI08G01120, ORUFI08G01140, ORUFI08G01190, ORUFI08G01200, ORUFI08G01210, ORUFI08G01250, ORUFI08G01340, ORUFI08G01350, ORUFI08G01380, ORUFI08G01390, ORUFI08G01410,
ORUFI08G01420, ORUFI08G01480, ORUFI08G01540, ORUFI08G01570, ORUFI08G01610, ORUFI08G01640, ORUFI08G01730, ORUFI08G01750, ORUFI08G01780, ORUFI08G01820, ORUFI08G01910, ORUFI08G01940, ORUFI08G01950, ORUFI08G01980, ORUFI08G01990, ORUFI08G02010, ORUFI08G02020, ORUFI08G02040, ORUFI08G02050, ORUFI08G02060, ORUFI08G02070, ORUFI08G02080, ORUFI08G02110, ORUFI08G02120, ORUFI08G02150,
ORUFI08G02170, ORUFI08G02200, ORUFI08G02210, ORUFI08G02230, ORUFI08G02260, ORUFI08G02280, ORUFI08G02310, ORUFI08G02380, ORUFI08G02390, ORUFI08G02400, ORUFI08G02430, ORUFI08G02440, ORUFI08G02450, ORUFI08G02490, ORUFI08G02510, ORUFI08G02520, ORUFI08G02530, ORUFI08G02560, ORUFI08G02580, ORUFI08G02590, ORUFI08G02610, ORUFI08G02630, ORUFI08G02650, ORUFI08G02700, ORUFI08G02710,
ORUFI08G02740, ORUFI08G02800, ORUFI08G02820, ORUFI08G02880, ORUFI08G02890, ORUFI08G02900, ORUFI08G02930, ORUFI08G02940, ORUFI08G02950, ORUFI08G02960, ORUFI08G02980, ORUFI08G02990, ORUFI08G03010, ORUFI08G03030, ORUFI08G03090, ORUFI08G03120, ORUFI08G03130, ORUFI08G03140, ORUFI08G03200, ORUFI08G03210, ORUFI08G03360, ORUFI08G03390, ORUFI08G03400, ORUFI08G03440, ORUFI08G03480,
ORUFI08G03490, ORUFI08G03510, ORUFI08G03520, ORUFI08G03540, ORUFI08G03550, ORUFI08G03590, ORUFI08G03600, ORUFI08G03610, ORUFI08G03630, ORUFI08G03650, ORUFI08G03660, ORUFI08G03680, ORUFI08G03710, ORUFI08G03730, ORUFI08G03780, ORUFI08G03790, ORUFI08G03810, ORUFI08G03820, ORUFI08G03860, ORUFI08G03890, ORUFI08G03900, ORUFI08G03920, ORUFI08G03930, ORUFI08G03940, ORUFI08G03950,
ORUFI08G03970, ORUFI08G03980, ORUFI08G04010, ORUFI08G04030, ORUFI08G04050, ORUFI08G04060, ORUFI08G04110, ORUFI08G04140, ORUFI08G04190, ORUFI08G04210, ORUFI08G04220, ORUFI08G04230, ORUFI08G04270, ORUFI08G04290, ORUFI08G04300, ORUFI08G04310, ORUFI08G04350, ORUFI08G04390, ORUFI08G04400, ORUFI08G04430, ORUFI08G04450, ORUFI08G04460, ORUFI08G04520, ORUFI08G04530, ORUFI08G04570,
ORUFI08G04590, ORUFI08G04610, ORUFI08G04670, ORUFI08G04680, ORUFI08G04770, ORUFI08G04780, ORUFI08G04810, ORUFI08G04820, ORUFI08G04830, ORUFI08G04840, ORUFI08G04850, ORUFI08G04890, ORUFI08G04910, ORUFI08G04920, ORUFI08G04940, ORUFI08G04980, ORUFI08G05020, ORUFI08G05060, ORUFI08G05100, ORUFI08G05110, ORUFI08G05160, ORUFI08G05180, ORUFI08G05220, ORUFI08G05240, ORUFI08G05270,
ORUFI08G05300, ORUFI08G05310, ORUFI08G05320, ORUFI08G05340, ORUFI08G05370, ORUFI08G05400, ORUFI08G05410, ORUFI08G05430, ORUFI08G05450, ORUFI08G05470, ORUFI08G05500, ORUFI08G05520, ORUFI08G05530, ORUFI08G05560, ORUFI08G05580, ORUFI08G05600, ORUFI08G05680, ORUFI08G05700, ORUFI08G05710, ORUFI08G05730, ORUFI08G05820, ORUFI08G05830, ORUFI08G05840, ORUFI08G05850, ORUFI08G05870,
ORUFI08G05880, ORUFI08G05890, ORUFI08G05900, ORUFI08G05990, ORUFI08G06020, ORUFI08G06030, ORUFI08G06070, ORUFI08G06170, ORUFI08G06190, ORUFI08G06230, ORUFI08G06300, ORUFI08G06310, ORUFI08G06360, ORUFI08G06370, ORUFI08G06380, ORUFI08G06390, ORUFI08G06420, ORUFI08G06430, ORUFI08G06450, ORUFI08G06470, ORUFI08G06480, ORUFI08G06510, ORUFI08G06530, ORUFI08G06540, ORUFI08G06560,
ORUFI08G06570, ORUFI08G06610, ORUFI08G06650, ORUFI08G06680, ORUFI08G06690, ORUFI08G06700, ORUFI08G06730, ORUFI08G06740, ORUFI08G06810, ORUFI08G06840, ORUFI08G06910, ORUFI08G06920, ORUFI08G06980, ORUFI08G06990, ORUFI08G07040, ORUFI08G07080, ORUFI08G07160, ORUFI08G07270, ORUFI08G07280, ORUFI08G07350, ORUFI08G07390, ORUFI08G07490, ORUFI08G07550, ORUFI08G07560, ORUFI08G07580,
ORUFI08G07590, ORUFI08G07650, ORUFI08G07680, ORUFI08G07750, ORUFI08G07810, ORUFI08G07900, ORUFI08G07920, ORUFI08G07940, ORUFI08G07960, ORUFI08G07980, ORUFI08G08000, ORUFI08G08010, ORUFI08G08020, ORUFI08G08040, ORUFI08G08080, ORUFI08G08120, ORUFI08G08130, ORUFI08G08200, ORUFI08G08220, ORUFI08G08230, ORUFI08G08240, ORUFI08G08310, ORUFI08G08330, ORUFI08G08370, ORUFI08G08380,
ORUFI08G08410, ORUFI08G08430, ORUFI08G08460, ORUFI08G08510, ORUFI08G08530, ORUFI08G08550, ORUFI08G08560, ORUFI08G08600, ORUFI08G08660, ORUFI08G08690, ORUFI08G08710, ORUFI08G08770, ORUFI08G08840, ORUFI08G08860, ORUFI08G08880, ORUFI08G08900, ORUFI08G08910, ORUFI08G08930, ORUFI08G08960, ORUFI08G08970, ORUFI08G09060, ORUFI08G09080, ORUFI08G09100, ORUFI08G09140, ORUFI08G09180,
ORUFI08G09190, ORUFI08G09230, ORUFI08G09250, ORUFI08G09290, ORUFI08G09330, ORUFI08G09430, ORUFI08G09440, ORUFI08G09510, ORUFI08G09540, ORUFI08G09570, ORUFI08G09580, ORUFI08G09590, ORUFI08G09600, ORUFI08G09610, ORUFI08G09620, ORUFI08G09630, ORUFI08G09670, ORUFI08G09700, ORUFI08G09710, ORUFI08G09740, ORUFI08G09750, ORUFI08G09760, ORUFI08G09770, ORUFI08G09780, ORUFI08G09810,
ORUFI08G09850, ORUFI08G09860, ORUFI08G09870, ORUFI08G09880, ORUFI08G09900, ORUFI08G09920, ORUFI08G09930, ORUFI08G09990, ORUFI08G10000, ORUFI08G10030, ORUFI08G10060, ORUFI08G10150, ORUFI08G10160, ORUFI08G10170, ORUFI08G10180, ORUFI08G10190, ORUFI08G10210, ORUFI08G10260, ORUFI08G10290, ORUFI08G10300, ORUFI08G10310, ORUFI08G10320, ORUFI08G10370, ORUFI08G10440, ORUFI08G10500,
ORUFI08G10510, ORUFI08G10520, ORUFI08G10550, ORUFI08G10560, ORUFI08G10570, ORUFI08G10610, ORUFI08G10660, ORUFI08G10730, ORUFI08G10740, ORUFI08G10760, ORUFI08G10780, ORUFI08G10790, ORUFI08G10830, ORUFI08G10860, ORUFI08G10930, ORUFI08G11000, ORUFI08G11020, ORUFI08G11040, ORUFI08G11080, ORUFI08G11090, ORUFI08G11110, ORUFI08G11140, ORUFI08G11150, ORUFI08G11290, ORUFI08G11340,
ORUFI08G11360, ORUFI08G11380, ORUFI08G11390, ORUFI08G11460, ORUFI08G11470, ORUFI08G11490, ORUFI08G11500, ORUFI08G11510, ORUFI08G11540, ORUFI08G11550, ORUFI08G11590, ORUFI08G11610, ORUFI08G11620, ORUFI08G11660, ORUFI08G11690, ORUFI08G11750, ORUFI08G11810, ORUFI08G11840, ORUFI08G11850, ORUFI08G11860, ORUFI08G11880, ORUFI08G11900, ORUFI08G11910, ORUFI08G11930, ORUFI08G11980,
ORUFI08G12010, ORUFI08G12030, ORUFI08G12040, ORUFI08G12100, ORUFI08G12120, ORUFI08G12160, ORUFI08G12170, ORUFI08G12260, ORUFI08G12280, ORUFI08G12300, ORUFI08G12310, ORUFI08G12340, ORUFI08G12400, ORUFI08G12410, ORUFI08G12570, ORUFI08G12590, ORUFI08G12600, ORUFI08G12610, ORUFI08G12630, ORUFI08G12670, ORUFI08G12680, ORUFI08G12720, ORUFI08G12740, ORUFI08G12770, ORUFI08G12780,
ORUFI08G12810, ORUFI08G12850, ORUFI08G12980, ORUFI08G12990, ORUFI08G13030, ORUFI08G13050, ORUFI08G13110, ORUFI08G13180, ORUFI08G13280, ORUFI08G13290, ORUFI08G13340, ORUFI08G13390, ORUFI08G13400, ORUFI08G13430, ORUFI08G13470, ORUFI08G13490, ORUFI08G13670, ORUFI08G13690, ORUFI08G13700, ORUFI08G13710, ORUFI08G13730, ORUFI08G13800, ORUFI08G13820, ORUFI08G13830, ORUFI08G13890,
ORUFI08G13910, ORUFI08G13920, ORUFI08G13970, ORUFI08G13980, ORUFI08G14020, ORUFI08G14030, ORUFI08G14040, ORUFI08G14190, ORUFI08G14250, ORUFI08G14260, ORUFI08G14270, ORUFI08G14350, ORUFI08G14440, ORUFI08G14450, ORUFI08G14460, ORUFI08G14480, ORUFI08G14490, ORUFI08G14500, ORUFI08G14520, ORUFI08G14530, ORUFI08G14540, ORUFI08G14560, ORUFI08G14580, ORUFI08G14590, ORUFI08G14600,
ORUFI08G14610, ORUFI08G14660, ORUFI08G14670, ORUFI08G14720, ORUFI08G14750, ORUFI08G14760, ORUFI08G14810, ORUFI08G14900, ORUFI08G14920, ORUFI08G14930, ORUFI08G14960, ORUFI08G15000, ORUFI08G15020, ORUFI08G15030, ORUFI08G15060, ORUFI08G15070, ORUFI08G15150, ORUFI08G15160, ORUFI08G15190, ORUFI08G15200, ORUFI08G15230, ORUFI08G15290, ORUFI08G15300, ORUFI08G15340, ORUFI08G15350,
ORUFI08G15380, ORUFI08G15460, ORUFI08G15490, ORUFI08G15500, ORUFI08G15530, ORUFI08G15560, ORUFI08G15590, ORUFI08G15600, ORUFI08G15610, ORUFI08G15630, ORUFI08G15680, ORUFI08G15710, ORUFI08G15770, ORUFI08G15800, ORUFI08G15810, ORUFI08G15840, ORUFI08G15850, ORUFI08G15860, ORUFI08G15920, ORUFI08G15930, ORUFI08G15940, ORUFI08G15980, ORUFI08G16020, ORUFI08G16040, ORUFI08G16050,
ORUFI08G16060, ORUFI08G16110, ORUFI08G16120, ORUFI08G16130, ORUFI08G16150, ORUFI08G16160, ORUFI08G16170, ORUFI08G16200, ORUFI08G16220, ORUFI08G16290, ORUFI08G16300, ORUFI08G16310, ORUFI08G16350, ORUFI08G16370, ORUFI08G16380, ORUFI08G16410, ORUFI08G16420, ORUFI08G16450, ORUFI08G16470, ORUFI08G16480, ORUFI08G16490, ORUFI08G16510, ORUFI08G16520, ORUFI08G16540, ORUFI08G16550,
ORUFI08G16560, ORUFI08G16590, ORUFI08G16620, ORUFI08G16630, ORUFI08G16640, ORUFI08G16670, ORUFI08G16680, ORUFI08G16690, ORUFI08G16700, ORUFI08G16710, ORUFI08G16720, ORUFI08G16730, ORUFI08G16750, ORUFI08G16820, ORUFI08G16830, ORUFI08G16840, ORUFI08G16850, ORUFI08G16860, ORUFI08G16870, ORUFI08G16880, ORUFI08G16910, ORUFI08G16950, ORUFI08G16960, ORUFI08G16970, ORUFI08G16980,
ORUFI08G16990, ORUFI08G17030, ORUFI08G17070, ORUFI08G17110, ORUFI08G17160, ORUFI08G17170, ORUFI08G17180, ORUFI08G17190, ORUFI08G17200, ORUFI08G17230, ORUFI08G17240, ORUFI08G17260, ORUFI08G17280, ORUFI08G17300, ORUFI08G17310, ORUFI08G17330, ORUFI08G17340, ORUFI08G17350, ORUFI08G17420, ORUFI08G17460, ORUFI08G17490, ORUFI08G17500, ORUFI08G17510, ORUFI08G17520, ORUFI08G17550,
ORUFI08G17560, ORUFI08G17580, ORUFI08G17600, ORUFI08G17630, ORUFI08G17650, ORUFI08G17670, ORUFI08G17680, ORUFI08G17690, ORUFI08G17710, ORUFI08G17730, ORUFI08G17740, ORUFI08G17750, ORUFI08G17770, ORUFI08G17780, ORUFI08G17790, ORUFI08G17810, ORUFI08G17830, ORUFI08G17850, ORUFI08G17870, ORUFI08G17880, ORUFI08G17900, ORUFI08G17930, ORUFI08G17940, ORUFI08G17950, ORUFI08G17960,
ORUFI08G17970, ORUFI08G17980, ORUFI08G18020, ORUFI08G18050, ORUFI08G18060, ORUFI08G18070, ORUFI08G18100, ORUFI08G18110, ORUFI08G18120, ORUFI08G18140, ORUFI08G18150, ORUFI08G18160, ORUFI08G18180, ORUFI08G18300, ORUFI08G18400, ORUFI08G18410, ORUFI08G18420, ORUFI08G18430, ORUFI08G18460, ORUFI08G18470, ORUFI08G18510, ORUFI08G18520, ORUFI08G18540, ORUFI08G18560, ORUFI08G18580,
ORUFI08G18600, ORUFI08G18640, ORUFI08G18700, ORUFI08G18710, ORUFI08G18720, ORUFI08G18760, ORUFI08G18770, ORUFI08G18820, ORUFI08G18830, ORUFI08G18850, ORUFI08G18880, ORUFI08G18890, ORUFI08G18900, ORUFI08G18970, ORUFI08G19000, ORUFI08G19050, ORUFI08G19080, ORUFI08G19160, ORUFI08G19170, ORUFI08G19190, ORUFI08G19270, ORUFI08G19290, ORUFI08G19300, ORUFI08G19320, ORUFI08G19330,
ORUFI08G19350, ORUFI08G19360, ORUFI08G19370, ORUFI08G19380, ORUFI08G19390, ORUFI08G19400, ORUFI08G19410, ORUFI08G19450, ORUFI08G19490, ORUFI08G19500, ORUFI08G19520, ORUFI08G19530, ORUFI08G19570, ORUFI08G19580, ORUFI08G19590, ORUFI08G19630, ORUFI08G19670, ORUFI08G19680, ORUFI08G19700, ORUFI08G19710, ORUFI08G19720, ORUFI08G19770, ORUFI08G19830, ORUFI08G19840, ORUFI08G19850,
ORUFI08G19860, ORUFI08G19870, ORUFI08G19900, ORUFI08G19920, ORUFI08G19960, ORUFI08G20000, ORUFI08G20010, ORUFI08G20050, ORUFI08G20060, ORUFI08G20090, ORUFI08G20100, ORUFI08G20120, ORUFI08G20150, ORUFI08G20190, ORUFI08G20220, ORUFI08G20230, ORUFI08G20240, ORUFI08G20250, ORUFI08G20260, ORUFI08G20280, ORUFI08G20290, ORUFI08G20300, ORUFI08G20310, ORUFI08G20320, ORUFI08G20330,
ORUFI08G20360, ORUFI08G20430, ORUFI08G20460, ORUFI08G20500, ORUFI08G20520, ORUFI08G20530, ORUFI08G20540, ORUFI08G20560, ORUFI08G20590, ORUFI08G20600, ORUFI08G20670, ORUFI08G20680, ORUFI08G20690, ORUFI08G20740, ORUFI08G20750, ORUFI08G20770, ORUFI08G20780, ORUFI08G20800, ORUFI08G20810, ORUFI08G20820, ORUFI08G20840, ORUFI08G20860, ORUFI08G20880, ORUFI08G20930, ORUFI08G20940,
ORUFI08G20960, ORUFI08G20990, ORUFI08G21010, ORUFI08G21040, ORUFI08G21080, ORUFI08G21090, ORUFI08G21140, ORUFI08G21150, ORUFI08G21210, ORUFI08G21240, ORUFI08G21260, ORUFI08G21280, ORUFI08G21310, ORUFI08G21320, ORUFI08G21390, ORUFI08G21430, ORUFI08G21460, ORUFI08G21560, ORUFI08G21570, ORUFI08G21620, ORUFI08G21640, ORUFI08G21670, ORUFI08G21680, ORUFI08G21690, ORUFI08G21710
